CDP-diacylglycerol biosynthesis in Intoshia linei

Class: Phospholipid metabolism. Proteins placed by automatic annotation (unreviewed entries).

Sub-pathway: CDP-diacylglycerol from sn-glycerol 3-phosphate
Step 3 of 3: phosphatidate cytidylyltransferase (EC 2.7.7.41). Genes: A3Q56_02943 (A0A177B5D3)
  a 1,2-diacyl-sn-glycero-3-phosphate + CTP + H(+) = a CDP-1,2-diacyl-sn-glycerol + diphosphate [RHEA:16229]

Not placed at a step:
Other members. Genes: A3Q56_00245 (A0A177BCF9)
